# Valine, leucine and isoleucine biosynthesis - Paralcaligenes sp. KSB-10
KEGG pathway park00290
Organism: Paralcaligenes sp. KSB-10 (Prokaryotes > Bacteria > Betaproteobacteria > Paralcaligenes)
Derived from the reference map by orthology, which does not show that the pathway is active here.
Class: Metabolism > Amino acid metabolism

Valine/isoleucine biosynthesis, pyruvate => valine / 2-oxobutanoate => isoleucine (module M00019, complete in this genome):
1. Pyruvate => (S)-2-Acetolactate. (S)-2-Acetolactate + CO2 <=> 2 Pyruvate (R00226, EC 2.2.1.6). Catalysed by acetolactate synthase I/II/III large subunit: LSG25_09880, LSG25_10565, LSG25_11635, LSG25_11645, ilvB (LSG25_15365); acetolactate synthase I/III small subunit: ilvN (LSG25_09875).
2. (S)-2-Acetolactate <=> 3-Hydroxy-3-methyl-2-oxobutanoic acid (R05071, EC 1.1.1.86). Catalysed by ketol-acid reductoisomerase: ilvC (LSG25_09870).
3. 3-Hydroxy-3-methyl-2-oxobutanoic acid <=> (R)-2,3-Dihydroxy-3-methylbutanoate. (R)-2,3-Dihydroxy-3-methylbutanoate + NADP+ <=> 3-Hydroxy-3-methyl-2-oxobutanoic acid + NADPH + H+ (R04440, EC 1.1.1.86). Catalysed by ketol-acid reductoisomerase: ilvC.
* Alternative to steps 2-3: (S)-2-Acetolactate => (R)-2,3-Dihydroxy-3-methylbutanoate. (R)-2,3-Dihydroxy-3-methylbutanoate + NADP+ <=> (S)-2-Acetolactate + NADPH + H+ (R04439, EC 1.1.1.86). Catalysed by ketol-acid reductoisomerase: ilvC.
4. (R)-2,3-Dihydroxy-3-methylbutanoate => 3-Methyl-2-oxobutanoic acid. (R)-2,3-Dihydroxy-3-methylbutanoate <=> 3-Methyl-2-oxobutanoic acid + H2O (R04441, EC 4.2.1.9). Catalysed by dihydroxy-acid dehydratase: ilvD (LSG25_18590), ilvD (LSG25_18600).
5. 3-Methyl-2-oxobutanoic acid => L-Valine. L-Valine + 2-Oxoglutarate <=> 3-Methyl-2-oxobutanoic acid + L-Glutamate (R01214, EC 2.6.1.42). Catalysed by branched-chain amino acid aminotransferase: LSG25_10350.
6. New starting compound: 2-Oxobutanoate => (S)-2-Aceto-2-hydroxybutanoate. Pyruvate + 2-Oxobutanoate <=> (S)-2-Aceto-2-hydroxybutanoate + CO2 (R08648, EC 2.2.1.6). Catalysed by acetolactate synthase I/II/III large subunit: LSG25_09880, LSG25_10565, LSG25_11635, LSG25_11645, ilvB; acetolactate synthase I/III small subunit: ilvN.
7. (S)-2-Aceto-2-hydroxybutanoate <=> (R)-3-Hydroxy-3-methyl-2-oxopentanoate (R05069, EC 1.1.1.86). Catalysed by ketol-acid reductoisomerase: ilvC.
8. (R)-3-Hydroxy-3-methyl-2-oxopentanoate <=> (R)-2,3-Dihydroxy-3-methylpentanoate. (R)-2,3-Dihydroxy-3-methylpentanoate + NADP+ <=> (R)-3-Hydroxy-3-methyl-2-oxopentanoate + NADPH + H+ (R05068, EC 1.1.1.86). Catalysed by ketol-acid reductoisomerase: ilvC.
9. (R)-2,3-Dihydroxy-3-methylpentanoate => (S)-3-Methyl-2-oxopentanoic acid. (R)-2,3-Dihydroxy-3-methylpentanoate <=> (S)-3-Methyl-2-oxopentanoic acid + H2O (R05070, EC 4.2.1.9). Catalysed by dihydroxy-acid dehydratase: ilvD.
10. (S)-3-Methyl-2-oxopentanoic acid => L-Isoleucine. L-Isoleucine + 2-Oxoglutarate <=> (S)-3-Methyl-2-oxopentanoic acid + L-Glutamate (R02199, EC 2.6.1.42). Catalysed by branched-chain amino acid aminotransferase: LSG25_10350.

Leucine biosynthesis, 2-oxoisovalerate => 2-oxoisocaproate (module M00432, complete in this genome):
1. 3-Methyl-2-oxobutanoic acid + Acetyl-CoA => alpha-Isopropylmalate. alpha-Isopropylmalate + CoA <=> Acetyl-CoA + 3-Methyl-2-oxobutanoic acid + H2O (R01213, EC 2.3.3.13). Catalysed by 2-isopropylmalate synthase: leuA (LSG25_15235).
2. alpha-Isopropylmalate <=> (2R,3S)-3-Isopropylmalate. alpha-Isopropylmalate <=> 2-Isopropylmaleate + H2O (R03968, EC 4.2.1.33). Catalysed by 3-isopropylmalate/(R)-2-methylmalate dehydratase large subunit: leuC (LSG25_17255), LSG25_18820, LSG25_01185, leuC (LSG25_01430); 3-isopropylmalate/(R)-2-methylmalate dehydratase small subunit: leuD (LSG25_17250), LSG25_18825, LSG25_01190, leuD (LSG25_01435). Then: (2R,3S)-3-Isopropylmalate <=> 2-Isopropylmaleate + H2O (R04001, EC 4.2.1.33). Catalysed by 3-isopropylmalate/(R)-2-methylmalate dehydratase large subunit: leuC, LSG25_18820, LSG25_01185; 3-isopropylmalate/(R)-2-methylmalate dehydratase small subunit: leuD, LSG25_18825, LSG25_01190.
3. (2R,3S)-3-Isopropylmalate => 4-Methyl-2-oxopentanoate. (2R,3S)-3-Isopropylmalate + NAD+ <=> (2S)-2-Isopropyl-3-oxosuccinate + NADH + H+ (R04426, EC 1.1.1.85). Catalysed by 3-isopropylmalate dehydrogenase: leuB (LSG25_17245), leuB (LSG25_01440). Then: 4-Methyl-2-oxopentanoate + CO2 <=> (2S)-2-Isopropyl-3-oxosuccinate (R01652). Non-enzymatic.

Isoleucine biosynthesis, pyruvate => 2-oxobutanoate (module M00535, partly present):
1. Pyruvate => (R)-2-Methylmalate. Reaction R07399. No gene is listed for this step.
2. (R)-2-Methylmalate => 2-Methylmaleate. (R)-2-Methylmalate <=> 2-Methylmaleate + H2O (R03896, EC 4.2.1.35). Catalysed by 3-isopropylmalate/(R)-2-methylmalate dehydratase large subunit: leuC, LSG25_18820, LSG25_01185; 3-isopropylmalate/(R)-2-methylmalate dehydratase small subunit: leuD, LSG25_18825, LSG25_01190.
3. 2-Methylmaleate => D-erythro-3-Methylmalate. 2-Methylmaleate + H2O <=> D-erythro-3-Methylmalate (R03898, EC 4.2.1.35). Catalysed by 3-isopropylmalate/(R)-2-methylmalate dehydratase large subunit: leuC, LSG25_18820, LSG25_01185; 3-isopropylmalate/(R)-2-methylmalate dehydratase small subunit: leuD, LSG25_18825, LSG25_01190.
4. D-erythro-3-Methylmalate => 2-Oxobutanoate. 2-Oxobutanoate + CO2 + NADH + H+ <=> D-erythro-3-Methylmalate + NAD+ (R00994, EC 1.1.1.85). Catalysed by 3-isopropylmalate dehydrogenase: leuB.

Further reactions:
* L-Threonine => 2-Oxobutanoate. L-Threonine <=> 2-Oxobutanoate + Ammonia (R00996, EC 4.3.1.19). Catalysed by threonine dehydratase: ilvA (LSG25_12280).
* L-Leucine <=> 4-Methyl-2-oxopentanoate. L-Leucine + 2-Oxoglutarate <=> 4-Methyl-2-oxopentanoate + L-Glutamate (R01090, EC 2.6.1.42). Catalysed by branched-chain amino acid aminotransferase: LSG25_10350.

Modules complete in this genome:
* Valine/isoleucine biosynthesis, pyruvate => valine / 2-oxobutanoate => isoleucine (M00019)
* Isoleucine biosynthesis, threonine => 2-oxobutanoate => isoleucine (M00570)
* Leucine biosynthesis, 2-oxoisovalerate => 2-oxoisocaproate (M00432)
